Organism: Citrus clementina
Source: MapMan bin assignment (PLAZA 5.0)

Genes assigned to this bin (1):
- LOC18052926 (protein slowmo homolog)

MapMan bin: Lipid metabolism > glycerolipid biosynthesis > phosphatidylethanolamine > mitochondrial phosphatidylserine decarboxylation pathway > phosphatidylserine-transfer-dependent route > UPS2-Mdm35 phospholipid transfer complex > component UPS2
Identifier: 5.2.4.3.1.1.1
Parent bin: Lipid metabolism > glycerolipid biosynthesis > phosphatidylethanolamine > mitochondrial phosphatidylserine decarboxylation pathway > phosphatidylserine-transfer-dependent route > UPS2-Mdm35 phospholipid transfer complex
